UDP-alpha-D-xylose biosynthesis in Dysgonomonas mossii DSM 22836

Class: Nucleotide-sugar biosynthesis. Proteins placed by automatic annotation (unreviewed entries).

Other members. Genes: HMPREF9456_00366 (F8WVM7)
